A KEGG organism pathway
Organism: Armigeres subalbatus (Eukaryotes > Animals > Insects > Diptera)
The steps and any description are KEGG's general ones. This genome's genes are matched to them by orthology.

[Reaction sequence 1]
(1) Pantothenate => D-4'-Phosphopantothenate. ATP + Pantothenate <=> ADP + D-4'-Phosphopantothenate (R03018, EC 2.7.1.33). Catalysed by type II pantothenate kinase: fbl (134225032), 134226773.
(2) D-4'-Phosphopantothenate => (R)-4'-Phosphopantothenoyl-L-cysteine. ATP + D-4'-Phosphopantothenate + L-Cysteine <=> AMP + Diphosphate + (R)-4'-Phosphopantothenoyl-L-cysteine (R04230, EC 6.3.2.51). Catalysed by phosphopantothenate---cysteine ligase (ATP): Ppcs (134222661).
(3) (R)-4'-Phosphopantothenoyl-L-cysteine => Pantetheine 4'-phosphate. (R)-4'-Phosphopantothenoyl-L-cysteine <=> Pantetheine 4'-phosphate + CO2 (R03269, EC 4.1.1.36). Catalysed by phosphopantothenoylcysteine decarboxylase: 134204590, 134205010, 134209412, Ppcdc (134226458).
(4) Pantetheine 4'-phosphate <=> Dephospho-CoA. ATP + Pantetheine 4'-phosphate <=> Diphosphate + Dephospho-CoA (R03035, EC 2.7.7.3). Catalysed by phosphopantetheine adenylyltransferase / dephospho-CoA kinase: Ppat-Dpck (134208285).
(5) Dephospho-CoA => CoA. ATP + Dephospho-CoA <=> ADP + CoA (R00130, EC 2.7.1.24). Catalysed by phosphopantetheine adenylyltransferase / dephospho-CoA kinase: Ppat-Dpck.

[Reaction sequence 2]
(1) Uracil <=> 5,6-Dihydrouracil. 5,6-Dihydrouracil + NADP+ <=> Uracil + NADPH + H+ (R00978, EC 1.3.1.2). Catalysed by dihydropyrimidine dehydrogenase (NADP+): su(r) (134207626).
(2) 5,6-Dihydrouracil => 3-Ureidopropionate. 5,6-Dihydrouracil + H2O <=> 3-Ureidopropionate (R02269, EC 3.5.2.2). Catalysed by dihydropyrimidinase: CRMP (134220371).
(3) 3-Ureidopropionate => beta-Alanine. 3-Ureidopropionate + H2O <=> beta-Alanine + CO2 + Ammonia (R00905, EC 3.5.1.6). Catalysed by beta-ureidopropionase: 134212812.
(4) New starting compound: Thymine => (R)-5,6-Dihydrothymine. (R)-5,6-Dihydrothymine + NADP+ <=> Thymine + NADPH + H+ (R01415, EC 1.3.1.2). Catalysed by dihydropyrimidine dehydrogenase (NADP+): su(r).
(5) (R)-5,6-Dihydrothymine => (R)-3-Ureidoisobutyrate. (R)-5,6-Dihydrothymine + H2O <=> (R)-3-Ureidoisobutyrate (R03055, EC 3.5.2.2). Catalysed by dihydropyrimidinase: CRMP.
(6) (R)-3-Ureidoisobutyrate => (R)-3-Amino-2-methylpropanoate. (R)-3-Ureidoisobutyrate + H2O <=> (R)-3-Amino-2-methylpropanoate + CO2 + Ammonia (R04666, EC 3.5.1.6). Catalysed by beta-ureidopropionase: 134212812.

[Further reactions]
- L-Valine <=> 3-Methyl-2-oxobutanoic acid. L-Valine + 2-Oxoglutarate <=> 3-Methyl-2-oxobutanoic acid + L-Glutamate (R01214, EC 2.6.1.42). Catalysed by branched-chain amino acid aminotransferase: 134203049, 134206740.
- L-Aspartate => beta-Alanine. L-Aspartate <=> beta-Alanine + CO2 (R00489, EC 4.1.1.11). Catalysed by sulfinoalanine decarboxylase / aspartate 1-decarboxylase: black (134212706), 134226829.
- 3-Aminopropanal => beta-Alanine. 3-Aminopropanal + NAD+ + H2O <=> beta-Alanine + NADH + H+ (R00904, EC 1.2.1.3). Catalysed by aldehyde dehydrogenase (NAD+): 134211511, 134213118, 134217272, 134217273, Aldh (134223851), 134227156.
- CoA + Apo-[acyl-carrier protein] => Acyl-carrier protein + Adenosine 3',5'-bisphosphate. CoA + Apo-[acyl-carrier protein] <=> Adenosine 3',5'-bisphosphate + Acyl-carrier protein (R01625, EC 2.7.8.-). Catalysed by 4'-phosphopantetheinyl transferase: 134214470.
- Pantetheine => Pantetheine 4'-phosphate. ATP + Pantetheine <=> ADP + Pantetheine 4'-phosphate (R02971, EC 2.7.1.33). Catalysed by type II pantothenate kinase: fbl, 134226773.
- N-((R)-Pantothenoyl)-L-cysteine => (R)-4'-Phosphopantothenoyl-L-cysteine. ATP + N-((R)-Pantothenoyl)-L-cysteine <=> ADP + (R)-4'-Phosphopantothenoyl-L-cysteine (R04391, EC 2.7.1.33). Catalysed by type II pantothenate kinase: fbl, 134226773.

The pathway described above: Pantothenate and CoA biosynthesis - Armigeres subalbatus
KEGG pathway asua00770
Class: Metabolism > Metabolism of cofactors and vitamins

[Modules complete in this genome]
- Pyrimidine degradation, uracil => beta-alanine, thymine => 3-aminoisobutanoate (M00046)
- Coenzyme A biosynthesis, pantothenate => CoA (M00120)
